# RNA > regulation of transcription > basic helix-loop-helix family (bHLH)

Organism: Chlamydomonas reinhardtii
Source: MapMan bin assignment (MapMan 3, JGI v5.5)

Genes assigned to this bin (10):
CHLRE_14g620850v5 CHLRE_02g109683v5 CHLRE_07g332275v5 CHLRE_05g241636v5 CHLRE_16g674450v5 CHLRE_01g011150v5 CHLRE_07g349152v5 CHLRE_06g278800v5 CHLRE_06g297904v5 CHLRE_12g546850v5

Identifier: 27.3.6
Parent bin: RNA > regulation of transcription
